pAo_NRRL_35890 (panAsp-GEM): Flavonoid Biosynthesis
Organism: Aspergillus oryzae
6 reactions and 9 genes.

- cinnamate + NADPH + oxygen -> trans-4-coumarate + H2O + NADP(+) in the cytoplasm. Cinnamate 4-hydroxylase (EC 1.14.13.11), no gene assigned.
- trans-4-coumarate + ATP + CoA -> 4-coumaroyl-CoA + AMP + diphosphate in the cytoplasm. 4-coumarate-CoA ligase (EC 6.2.1.12), encoded by cluster_5972 or cluster_6679 or cluster_73.
- 4-coumaroyl-CoA + 3 malonyl-CoA -> 3 CO2 + 4 CoA + 2',4,4',6'-tetrahydroxychalcone in the cytoplasm. Naringenin-chalcone synthase (EC 2.3.1.74), encoded by cluster_2734 or cluster_2898.
- 2',4,4',6'-tetrahydroxychalcone -> naringenin in the cytoplasm. Chalcone isomerase (EC 5.5.1.6), no gene assigned.
- NADPH + naringenin + oxygen -> eriodictyol + H2O + NADP(+) in the cytoplasm. Flavonoid 3-monooxygenase (EC 1.14.13.21), encoded by cluster_12886.
- L-tyrosine -> trans-4-coumarate + NH3 in the cytoplasm. Phenylalanine ammonia-lyase (EC 4.3.1.5), encoded by cluster_3968 or cluster_4369 or cluster_910.

Genes: cluster_3968, cluster_4369, cluster_910, cluster_5972, cluster_6679, cluster_73, cluster_2734, cluster_2898, cluster_12886